Fluorobenzoate degradation - Erythrobacter neustonensis
KEGG pathway pns00364
Organism: Erythrobacter neustonensis (Prokaryotes > Bacteria > Alphaproteobacteria > Erythrobacter)
The steps and any description are KEGG's general ones. This genome's genes are matched to them by orthology.
Class: Metabolism > Xenobiotics biodegradation and metabolism

Reactions:
  5-Fluoromuconolactone => 2-Maleylacetate. 5-Fluoromuconolactone + H2O <=> 2-Maleylacetate + Hydrofluoric acid (R08120, EC 3.1.1.45). Catalysed by carboxymethylenebutenolidase: A9D12_03110, A9D12_04495.
  4-Fluoromuconolactone => 2-Maleylacetate. 4-Fluoromuconolactone + H2O <=> 2-Maleylacetate + Hydrofluoric acid (R08121, EC 3.1.1.45). Catalysed by carboxymethylenebutenolidase: A9D12_03110, A9D12_04495.
